RNA biosynthesis > RNA polymerase II-dependent transcription > transcription co-activation > SAGA complex > SPT recruitment module > component ADA1
Carica papaya, MapMan bin assignment (PLAZA 5.0)

Identifier: 15.3.4.3.3.2
Parent bin: RNA biosynthesis > RNA polymerase II-dependent transcription > transcription co-activation > SAGA complex > SPT recruitment module

Genes assigned to this bin (3):
- Cpa.g.sc106.76
- Cpa.g.sc23.13
- Cpa.g.sc6.42
